(R,R)-butane-2,3-diol biosynthesis in Weissella paramesenteroides ATCC 33313

Class: Polyol metabolism. Proteins placed by automatic annotation (unreviewed entries).

Sub-pathway: (R,R)-butane-2,3-diol from pyruvate
Step 2 of 3: acetolactate decarboxylase (EC 4.1.1.5). Genes: budA (HMPREF0877_0327, C5R8N2), budA (HMPREF0877_0834, C5RA39)
  (2S)-2-acetolactate + H(+) = (R)-acetoin + CO2 [RHEA:21580]
